Ligand: RPS19
Organism: Equus caballus

Receptors in cell-cell communication lists:
- C5AR1: listed by ConnectomeDB2025; inferred from the human pair; PMID 11733378